Transport reactions in the metabolic network seed_Opt208964_1 of Pseudomonas aeruginosa (strain ATCC 15692 / DSM 22644 / CIP 104116 / JCM 14847 / LMG 12228 / 1C / PRS 101 / PAO1) (part 2 of 2)

- Agmatine transport via proton antiport (rxn12597): 2 H(+) (translocated) [extracellular region] + agmatine [cytoplasm] <=> 2 H(+) (translocated) [cytoplasm] + agmatine [extracellular region]
- Thiourea transport via proton symport (rxn12609): H(+) (translocated) [extracellular region] + thiourea [extracellular region] <=> H(+) (translocated) [cytoplasm] + thiourea [cytoplasm]
- Glycerol 2-phosphate transport via proton symport (rxn12610): H(+) (translocated) [extracellular region] + glycerol 2-phosphate [extracellular region] <=> H(+) (translocated) [cytoplasm] + glycerol 2-phosphate [cytoplasm]
- N-Acetyl-L-glutamate transport via proton symport (rxn12612): 2 H(+) (translocated) [extracellular region] + N-acetyl-L-glutamate [extracellular region] <=> 2 H(+) (translocated) [cytoplasm] + N-acetyl-L-glutamate [cytoplasm]
- D-Glucosamine 6-phosphate transport via proton symport (rxn12617): H(+) (translocated) [extracellular region] + alpha-D-glucosamine 6-phosphate [extracellular region] <=> H(+) (translocated) [cytoplasm] + alpha-D-glucosamine 6-phosphate [cytoplasm]
- Cysteamine transport via proton antiport (rxn12622): H(+) (translocated) [extracellular region] + cysteamine [cytoplasm] <=> H(+) (translocated) [cytoplasm] + cysteamine [extracellular region]
- Gly-Cys ABC transporters (rxn12848): ATP [cytoplasm] + Gly-Cys [extracellular region] + H2O [cytoplasm] => ADP [cytoplasm] + H(+) [cytoplasm] + Gly-Cys [cytoplasm] + phosphate [cytoplasm]. Genes: peg.1810 or (peg.4496 and peg.4497) or (peg.4500 and peg.4502 and peg.4503 and peg.4504 and peg.4505 and peg.4506) or peg.5314
- Gly-Try ABC transporters (rxn12851): ATP [cytoplasm] + Gly-Tyr [extracellular region] + H2O [cytoplasm] => ADP [cytoplasm] + H(+) [cytoplasm] + Gly-Tyr [cytoplasm] + phosphate [cytoplasm]. Genes: peg.1810 or (peg.4496 and peg.4497) or (peg.4500 and peg.4502 and peg.4503 and peg.4504 and peg.4505 and peg.4506) or peg.5314
- L-Pyroglutamic Acid transport in via proton symport (rxn05694): H(+) (translocated) [extracellular region] + 5-oxo-L-proline [extracellular region] <=> H(+) (translocated) [cytoplasm] + 5-oxo-L-proline [cytoplasm]
- Gly-Phe ABC transporters (rxn12850): ATP [cytoplasm] + Gly-Phe [extracellular region] + H2O [cytoplasm] => ADP [cytoplasm] + H(+) [cytoplasm] + Gly-Phe [cytoplasm] + phosphate [cytoplasm]. Genes: peg.1810 or (peg.4496 and peg.4497) or (peg.4500 and peg.4502 and peg.4503 and peg.4504 and peg.4505 and peg.4506) or peg.5314
- MAN1P transport in/out via proton symport (rxn05609): H(+) (translocated) [extracellular region] + alpha-D-mannose 1-phosphate [extracellular region] <=> H(+) (translocated) [cytoplasm] + alpha-D-mannose 1-phosphate [cytoplasm]
- MAN6P transport in/out via proton symport (rxn05676): H(+) (translocated) [extracellular region] + alpha-D-mannose 6-phosphate [extracellular region] <=> H(+) (translocated) [cytoplasm] + alpha-D-mannose 6-phosphate [cytoplasm]
- MOPS transport via ABC system (rxn05620): ATP [cytoplasm] + 3-(N-morpholino)propanesulfonate [extracellular region] + H2O [cytoplasm] => ADP [cytoplasm] + H(+) [cytoplasm] + 3-(N-morpholino)propanesulfonate [cytoplasm] + phosphate [cytoplasm]. Genes: peg.2599 or (peg.3442 and peg.3443 and peg.3445 and peg.3447 and peg.3448 and peg.3449)
- (rxn10120): 2 H(+) (translocated) [extracellular region] + nitrite [cytoplasm] + ubiquinone-8 [cytoplasm] + H2O [cytoplasm] <=> 2 H(+) (translocated) [cytoplasm] + ubiquinol-8 [cytoplasm] + nitrate [cytoplasm]. Genes: (peg.1173 and peg.1174 and peg.1175) or peg.1780 or (peg.3871 and peg.3872 and peg.3873 and peg.3874)
- TRANS-RXNBWI-115637.ce.maizeexp.PHE_PHE (rxn05306): H(+) (translocated) [extracellular region] + L-phenylalanine [extracellular region] <=> H(+) (translocated) [cytoplasm] + L-phenylalanine [cytoplasm]. Genes: peg.867 or peg.3000
- Quinate transport via proton symport (rxn12571): H(+) (translocated) [extracellular region] + L-quinate [extracellular region] <=> H(+) (translocated) [cytoplasm] + L-quinate [cytoplasm]
- monosaccharide-transporting ATPase (rxn05160): D-ribose [extracellular region] + ATP [cytoplasm] + H2O [cytoplasm] => ADP [cytoplasm] + D-ribose [cytoplasm] + H(+) [cytoplasm] + phosphate [cytoplasm]. Genes: peg.1946 and peg.1947 and peg.1948. EC 3.6.3.17
- L-rhamnose transport via proton symport (rxn05646): H(+) (translocated) [extracellular region] + L-rhamnopyranose [extracellular region] <=> H(+) (translocated) [cytoplasm] + L-rhamnopyranose [cytoplasm]
- TRANS-RXN-207.ce (rxn05636): H(+) (translocated) [extracellular region] + urate [extracellular region] <=> H(+) (translocated) [cytoplasm] + urate [cytoplasm]
- TRANS-RXN4LZ-7041.ce (rxn05667): urea [extracellular region] <=> urea [cytoplasm]. Genes: peg.3362 or peg.1498
- TRANS-RXNBWI-115637.ce.maizeexp.CYS_CYS (rxn09690): H(+) (translocated) [extracellular region] + L-cysteine [extracellular region] <=> H(+) (translocated) [cytoplasm] + L-cysteine [cytoplasm]
- TRANS-RXNBWI-115637.ce.maizeexp.L-ALPHA-ALANINE_L-ALPHA-ALANINE (rxn05496): H(+) (translocated) [extracellular region] + L-alanine [extracellular region] <=> H(+) (translocated) [cytoplasm] + L-alanine [cytoplasm]
- ydroxyphenylacetate transport in via proton symporter (rxn10559): H(+) (translocated) [extracellular region] + 4-hydroxyphenylacetate [extracellular region] <=> H(+) (translocated) [cytoplasm] + 4-hydroxyphenylacetate [cytoplasm]
- cytochrome-c oxidase (H+/e- = 2) (rxn10043): 8 H(+) (translocated) [extracellular region] + 4 Cytochrome c3 [cytoplasm] + 2 H2O [cytoplasm] <=> 8 H(+) (translocated) [cytoplasm] + 4 Cytochrome c2 [cytoplasm] + O2 [cytoplasm]. Genes: peg.105 and peg.106 and peg.108. EC 1.9.3.1
- oligopeptide-transporting ATPase (rxn05537): ATP [cytoplasm] + glycyl-L-aspartate [extracellular region] + H2O [cytoplasm] => ADP [cytoplasm] + glycyl-L-aspartate [cytoplasm] + H(+) [cytoplasm] + phosphate [cytoplasm]. Genes: peg.1810 or (peg.4496 and peg.4497) or (peg.4500 and peg.4502 and peg.4503 and peg.4504 and peg.4505 and peg.4506) or peg.5314. EC 3.6.3.23
- coupling factors (F0, F1 and CF1) (rxn10042): 4 H(+) (translocated) [extracellular region] + ADP [cytoplasm] + H(+) [cytoplasm] + phosphate [cytoplasm] <=> 4 H(+) (translocated) [cytoplasm] + ATP [cytoplasm] + H2O [cytoplasm]. Genes: peg.5552 and peg.5553 and peg.5555 and peg.5556 and peg.5558. EC 7.1.2.2
- butanesulfonate transport via ABC system (rxn05512): ATP [cytoplasm] + butane-1-sulfonate [extracellular region] + H2O [cytoplasm] => ADP [cytoplasm] + H(+) [cytoplasm] + butane-1-sulfonate [cytoplasm] + phosphate [cytoplasm]. Genes: peg.2599 or (peg.3442 and peg.3443 and peg.3445 and peg.3447 and peg.3448 and peg.3449)
- oligopeptide-transporting ATPase (rxn05544): ATP [cytoplasm] + L-alanyl-L-leucine [extracellular region] + H2O [cytoplasm] => ADP [cytoplasm] + H(+) [cytoplasm] + L-alanyl-L-leucine [cytoplasm] + phosphate [cytoplasm]. Genes: peg.1810 or (peg.4496 and peg.4497) or (peg.4500 and peg.4502 and peg.4503 and peg.4504 and peg.4505 and peg.4506) or peg.5314. EC 3.6.3.23
- monosaccharide-transporting ATPase (rxn05549): ATP [cytoplasm] + 2-deoxy-D-ribose [extracellular region] + H2O [cytoplasm] => ADP [cytoplasm] + 2-deoxy-D-ribose [cytoplasm] + H(+) [cytoplasm] + phosphate [cytoplasm]. Genes: peg.1946 and peg.1947 and peg.1948. EC 3.6.3.17
- D-fructose transport via PEP:Pyr PTS (rxn05560): D-fructose [extracellular region] + phosphoenolpyruvate [cytoplasm] <=> beta-D-fructose 1-phosphate [cytoplasm] + pyruvate [cytoplasm]. Genes: peg.3560 and peg.3562
- Fumarate transport via proton symport (2 H) (rxn10152): 2 H(+) (translocated) [extracellular region] + fumarate [extracellular region] <=> 2 H(+) (translocated) [cytoplasm] + fumarate [cytoplasm]. Genes: peg.1184
- D-glucose transport via PEP:Pyr PTS (rxn05226): D-glucose 6-phosphate [cytoplasm] + pyruvate [cytoplasm] <=> D-glucose [extracellular region] + phosphoenolpyruvate [cytoplasm]. Genes: peg.3759
- TRANS-RXNBWI-115572.ce.maizeexp.GMP_GMP (rxn05471): H(+) (translocated) [extracellular region] + GMP [extracellular region] <=> H(+) (translocated) [cytoplasm] + GMP [cytoplasm]
- TRANS-RXNBWI-115572.ce.maizeexp.GUANOSINE_GUANOSINE (rxn05204): H(+) (translocated) [extracellular region] + guanosine [extracellular region] <=> H(+) (translocated) [cytoplasm] + guanosine [cytoplasm]
- TRANS-RXNBWI-115572.ce.maizeexp.INOSINE_INOSINE (rxn05316): H(+) (translocated) [extracellular region] + inosine [extracellular region] <=> H(+) (translocated) [cytoplasm] + inosine [cytoplasm]
- TRANS-RXNAVI-27988.ce.brachyexp.UMP_UMP (rxn05665): H(+) (translocated) [extracellular region] + UMP [extracellular region] <=> H(+) (translocated) [cytoplasm] + UMP [cytoplasm]
- Uridine permease (rxn05199): H(+) (translocated) [extracellular region] + uridine [extracellular region] <=> H(+) (translocated) [cytoplasm] + uridine [cytoplasm]
- TRANS-RXNBWI-115572.ce.maizeexp.XANTHOSINE_XANTHOSINE (rxn05680): H(+) (translocated) [extracellular region] + xanthosine [extracellular region] <=> H(+) (translocated) [cytoplasm] + xanthosine [cytoplasm]
- 3'-AMP transport in/out via proton symport (rxn05476): H(+) (translocated) [extracellular region] + 3'-AMP [extracellular region] <=> H(+) (translocated) [cytoplasm] + 3'-AMP [cytoplasm]
- 3'-UMP transport in via proton symport (rxn05480): H(+) (translocated) [extracellular region] + 3'-UMP [extracellular region] <=> H(+) (translocated) [cytoplasm] + 3'-UMP [cytoplasm]
- N-Acetyl-D-glucosamine transport via PEP:Pyr PTS (rxn05485): N-acetyl-D-glucosamine [extracellular region] + phosphoenolpyruvate [cytoplasm] <=> N-acetyl-beta-D-glucosamine 6-phosphate [cytoplasm] + pyruvate [cytoplasm]. Genes: peg.3760
- TRANS-RXN-203.ce (rxn05318): H(+) (translocated) [extracellular region] + adenosine [extracellular region] <=> H(+) (translocated) [cytoplasm] + adenosine [cytoplasm]
- TRANS-RXNAVI-27988.ce.brachyexp.CMP_CMP (rxn05525): H(+) (translocated) [extracellular region] + CMP [extracellular region] <=> H(+) (translocated) [cytoplasm] + CMP [cytoplasm]
- O-Phospho-L-serine transport in via proton symport (rxn05640): H(+) (translocated) [extracellular region] + O-phospho-L-serine [extracellular region] <=> H(+) (translocated) [cytoplasm] + O-phospho-L-serine [cytoplasm]
- TRANS-RXNBWI-115572.ce.maizeexp.GUANINE_GUANINE (rxn05203): H(+) (translocated) [extracellular region] + guanine [extracellular region] <=> H(+) (translocated) [cytoplasm] + guanine [cytoplasm]
- TRANS-RXNBWI-115572.ce.maizeexp.HYPOXANTHINE_HYPOXANTHINE (rxn05201): H(+) (translocated) [extracellular region] + hypoxanthine [extracellular region] <=> H(+) (translocated) [cytoplasm] + hypoxanthine [cytoplasm]. Genes: peg.1520 or peg.4717
- TRANS-RXNBWI-115637.ce.maizeexp.ASN_ASN (rxn05508): H(+) (translocated) [extracellular region] + L-asparagine [extracellular region] <=> H(+) (translocated) [cytoplasm] + L-asparagine [cytoplasm]
- Na+/glutamate symport (rxn05298): Na(+) [extracellular region] + L-glutamate [extracellular region] <=> Na(+) [cytoplasm] + L-glutamate [cytoplasm]. Genes: peg.3176
- nonpolar-amino-acid-transporting ATPase (rxn05179): L-isoleucine [extracellular region] + ATP [cytoplasm] + H2O [cytoplasm] => ADP [cytoplasm] + L-isoleucine [cytoplasm] + H(+) [cytoplasm] + phosphate [cytoplasm]. Genes: peg.4906 and peg.4907 and peg.4908 and peg.4909 and peg.4910. EC 3.6.3.22
- TRANS-RXNBWI-115637.ce.maizeexp.LYS_LYS (rxn09674): H(+) (translocated) [extracellular region] + L-lysine [extracellular region] => H(+) (translocated) [cytoplasm] + L-lysine [cytoplasm]. Genes: peg.4628
- L-lysine transport out via proton antiport reversible (rxn05305): H(+) (translocated) [extracellular region] + L-lysine [cytoplasm] <=> H(+) (translocated) [cytoplasm] + L-lysine [extracellular region]. Genes: peg.2306 or peg.2710
- Malate transport via proton symport (2 H) (rxn10153): 2 H(+) (translocated) [extracellular region] + (S)-malate [extracellular region] <=> 2 H(+) (translocated) [cytoplasm] + (S)-malate [cytoplasm]. Genes: peg.1184
- D-O-Phosphoserine transport in/out via proton symport (rxn05639): H(+) (translocated) [extracellular region] + O-phospho-D-serine [extracellular region] <=> H(+) (translocated) [cytoplasm] + O-phospho-D-serine [cytoplasm]
- thymine transport in/out via proton symport (rxn05659): H(+) (translocated) [extracellular region] + Thymine [extracellular region] <=> H(+) (translocated) [cytoplasm] + Thymine [cytoplasm]
- TRANS-RXNBWI-115637.ce.maizeexp.TYR_TYR (rxn05301): H(+) (translocated) [extracellular region] + L-tyrosine [extracellular region] <=> H(+) (translocated) [cytoplasm] + L-tyrosine [cytoplasm]. Genes: peg.867 or peg.3000
- Uracil permease (rxn05197): H(+) (translocated) [extracellular region] + Uracil [extracellular region] <=> H(+) (translocated) [cytoplasm] + Uracil [cytoplasm]. Genes: peg.4646
- D-glucuronate transport via proton symport, reversible (rxn05574): H(+) (translocated) [extracellular region] + D-glucuronate [extracellular region] <=> H(+) (translocated) [cytoplasm] + D-glucuronate [cytoplasm]. Genes: peg.242
- Gly-Leu ABC transporters (rxn12849): glycyl-L-leucine [extracellular region] + ATP [cytoplasm] + H2O [cytoplasm] => ADP [cytoplasm] + glycyl-L-leucine [cytoplasm] + H(+) [cytoplasm] + phosphate [cytoplasm]. Genes: peg.1810 or (peg.4496 and peg.4497) or (peg.4500 and peg.4502 and peg.4503 and peg.4504 and peg.4505 and peg.4506) or peg.5314
- L-methionine S-oxide transport via ABC system (rxn05613): L-methionine S-oxide [extracellular region] + ATP [cytoplasm] + H2O [cytoplasm] => ADP [cytoplasm] + L-methionine S-oxide [cytoplasm] + H(+) [cytoplasm] + phosphate [cytoplasm]. Genes: peg.3930 or (peg.5500 and peg.5501 and peg.5502)
- TRANS-RXNBWI-115637.ce.maizeexp.TRP_TRP (rxn05663): H(+) (translocated) [extracellular region] + L-tryptophan [extracellular region] <=> H(+) (translocated) [cytoplasm] + L-tryptophan [cytoplasm]. Genes: peg.867 or peg.3000
- ATP phosphohydrolase (vitamin B12-importing) (rxn10147): Cbl [extracellular region] + ATP [cytoplasm] + H2O [cytoplasm] => ADP [cytoplasm] + Cbl [cytoplasm] + H(+) [cytoplasm] + phosphate [cytoplasm]. Genes: (peg.1272 and peg.4044) or (peg.2911 and peg.2912 and peg.4044) or (peg.4044 and peg.435). EC 3.6.3.33
- ATP phosphohydrolase (vitamin B12-importing) (rxn05515): Vitamin B12r [extracellular region] + ATP [cytoplasm] + H2O [cytoplasm] => ADP [cytoplasm] + Vitamin B12r [cytoplasm] + H(+) [cytoplasm] + phosphate [cytoplasm]. Genes: peg.2912 and peg.4044. EC 3.6.3.33
- Transport of cytidine, extracellular (rxn05198): H(+) (translocated) [extracellular region] + cytidine [extracellular region] <=> H(+) (translocated) [cytoplasm] + cytidine [cytoplasm]
- nonpolar-amino-acid-transporting ATPase (rxn05161): L-leucine [extracellular region] + ATP [cytoplasm] + H2O [cytoplasm] => ADP [cytoplasm] + L-leucine [cytoplasm] + H(+) [cytoplasm] + phosphate [cytoplasm]. Genes: peg.4906 and peg.4907 and peg.4908 and peg.4909 and peg.4910. EC 3.6.3.22
- TRANS-RXNBWI-115637.ce.maizeexp.LEU_LEU (rxn05243): H(+) (translocated) [extracellular region] + L-leucine [extracellular region] <=> H(+) (translocated) [cytoplasm] + L-leucine [cytoplasm]. Genes: peg.1591 or peg.1971
- L-arginine phosphate transport in/out via proton symport (rxn05502): H(+) (translocated) [extracellular region] + N(omega)-phospho-L-arginine [extracellular region] <=> H(+) (translocated) [cytoplasm] + N(omega)-phospho-L-arginine [cytoplasm]
- ATP phosphohydrolase (polar-amino-acid-importing) (rxn05152): L-aspartate [extracellular region] + ATP [cytoplasm] + H2O [cytoplasm] => ADP [cytoplasm] + L-aspartate [cytoplasm] + H(+) [cytoplasm] + phosphate [cytoplasm]. Genes: peg.1340 and peg.1341 and peg.1342 and peg.1343. EC 3.6.3.21
- Choline transport protein (rxn09692): H(+) (translocated) [extracellular region] + choline [extracellular region] => H(+) (translocated) [cytoplasm] + choline [cytoplasm]. Genes: peg.5372 or peg.3932 or peg.5288
- cytochrome oxidase bd (menaquinol-8: 2 protons) (rxn10806): 4 H(+) (translocated) [cytoplasm] + 2 menaquinol-8 [cytoplasm] + O2 [cytoplasm] => 4 H(+) (translocated) [extracellular region] + 2 menaquinone-8 [cytoplasm] + 2 H2O [cytoplasm]. Genes: (peg.1318 and peg.1319 and peg.1320 and peg.1321) or peg.1582 or (peg.4430 and peg.4431)
- oligopeptide-transporting ATPase (rxn05533): L-alanyl-L-aspartate [extracellular region] + ATP [cytoplasm] + H2O [cytoplasm] => ADP [cytoplasm] + L-alanyl-L-aspartate [cytoplasm] + H(+) [cytoplasm] + phosphate [cytoplasm]. Genes: peg.1810 or (peg.4496 and peg.4497) or (peg.4500 and peg.4502 and peg.4503 and peg.4504 and peg.4505 and peg.4506) or peg.5314. EC 3.6.3.23
- oligopeptide-transporting ATPase (rxn05535): ATP [cytoplasm] + glycyl-L-methionine [extracellular region] + H2O [cytoplasm] => ADP [cytoplasm] + glycyl-L-methionine [cytoplasm] + H(+) [cytoplasm] + phosphate [cytoplasm]. Genes: peg.1810 or (peg.4496 and peg.4497) or (peg.4500 and peg.4502 and peg.4503 and peg.4504 and peg.4505 and peg.4506) or peg.5314. EC 3.6.3.23
- oligopeptide-transporting ATPase (rxn05540): ATP [cytoplasm] + L-alanyl-L-glutamine [extracellular region] + H2O [cytoplasm] => ADP [cytoplasm] + L-alanyl-L-glutamine [cytoplasm] + H(+) [cytoplasm] + phosphate [cytoplasm]. Genes: peg.1810 or (peg.4496 and peg.4497) or (peg.4500 and peg.4502 and peg.4503 and peg.4504 and peg.4505 and peg.4506) or peg.5314. EC 3.6.3.23
- oligopeptide-transporting ATPase (rxn05542): L-alanylglycine [extracellular region] + ATP [cytoplasm] + H2O [cytoplasm] => ADP [cytoplasm] + L-alanylglycine [cytoplasm] + H(+) [cytoplasm] + phosphate [cytoplasm]. Genes: peg.1810 or (peg.4496 and peg.4497) or (peg.4500 and peg.4502 and peg.4503 and peg.4504 and peg.4505 and peg.4506) or peg.5314. EC 3.6.3.23
- oligopeptide-transporting ATPase (rxn05547): ATP [cytoplasm] + glycyl-L-glutamine [extracellular region] + H2O [cytoplasm] => ADP [cytoplasm] + glycyl-L-glutamine [cytoplasm] + H(+) [cytoplasm] + phosphate [cytoplasm]. Genes: peg.1810 or (peg.4496 and peg.4497) or (peg.4500 and peg.4502 and peg.4503 and peg.4504 and peg.4505 and peg.4506) or peg.5314. EC 3.6.3.23
- (rxn10121): 2 H(+) (translocated) [extracellular region] + nitrite [cytoplasm] + menaquinone-8 [cytoplasm] + H2O [cytoplasm] <=> 2 H(+) (translocated) [cytoplasm] + menaquinol-8 [cytoplasm] + nitrate [cytoplasm]. Genes: peg.1175 or (peg.3871 and peg.3872 and peg.3873 and peg.3874) or (peg.1780 and peg.1782)
- 2-Oxobutanoate transport via proton symport (rxn12522): H(+) (translocated) [extracellular region] + 2-oxobutanoate [extracellular region] <=> H(+) (translocated) [cytoplasm] + 2-oxobutanoate [cytoplasm]
- 2-Phosphoglycolate transport in/out via proton symport (rxn05473): H(+) (translocated) [extracellular region] + 2-phosphoglycolate [extracellular region] <=> H(+) (translocated) [cytoplasm] + 2-phosphoglycolate [cytoplasm]
- D-Glycerate 2-phosphate transport in/out via proton symport (rxn05474): H(+) (translocated) [extracellular region] + (2R)-2-phosphoglycerate [extracellular region] <=> H(+) (translocated) [cytoplasm] + (2R)-2-phosphoglycerate [cytoplasm]
- 3'-CMP transport in via proton symport (rxn05477): H(+) (translocated) [extracellular region] + 3'-CMP [extracellular region] <=> H(+) (translocated) [cytoplasm] + 3'-CMP [cytoplasm]
- Guanosine 3'-phsophate transport in/out via proton symport (rxn05478): H(+) (translocated) [extracellular region] + 3'-GMP [extracellular region] <=> H(+) (translocated) [cytoplasm] + 3'-GMP [cytoplasm]
- 3-Phospho-D-glycerate transport in/out via proton symport (rxn05479): H(+) (translocated) [extracellular region] + (2R)-3-phosphoglycerate [extracellular region] <=> H(+) (translocated) [cytoplasm] + (2R)-3-phosphoglycerate [cytoplasm]
- Proline-specific permease (rxn05564): H(+) (translocated) [extracellular region] + 4-aminobutanoate [extracellular region] <=> H(+) (translocated) [cytoplasm] + 4-aminobutanoate [cytoplasm]
- transport of 4-hydroxybenzyl alcohol [extraorganism-cytosol](passive) (rxn12376): 4-hydroxybenzyl alcohol [extracellular region] <=> 4-hydroxybenzyl alcohol [cytoplasm]
- 6-Phospho-D-gluconate transport in/out via proton symport (rxn05482): H(+) (translocated) [extracellular region] + 6-phospho-D-gluconate [extracellular region] <=> H(+) (translocated) [cytoplasm] + 6-phospho-D-gluconate [cytoplasm]
- acetoacetate transport via proton symport (rxn05484): H(+) (translocated) [extracellular region] + acetoacetate [extracellular region] <=> H(+) (translocated) [cytoplasm] + acetoacetate [cytoplasm]. Genes: peg.2002
- acetate reversible transport via proton symport (rxn05488): H(+) (translocated) [extracellular region] + acetate [extracellular region] <=> H(+) (translocated) [cytoplasm] + acetate [cytoplasm]
- TRANS-RXN-198.ce (rxn05491): H(+) (translocated) [extracellular region] + adenine [extracellular region] <=> H(+) (translocated) [cytoplasm] + adenine [cytoplasm]
- Transport of a-ketoglutarate, extracellular (rxn05493): H(+) (translocated) [extracellular region] + 2-oxoglutarate [extracellular region] <=> H(+) (translocated) [cytoplasm] + 2-oxoglutarate [cytoplasm]
- TRANS-RXNBWI-115572.ce.maizeexp.AMP_AMP (rxn05497): H(+) (translocated) [extracellular region] + AMP [extracellular region] <=> H(+) (translocated) [cytoplasm] + AMP [cytoplasm]
- arginine/ornithine antiporter (rxn10131): L-arginine [extracellular region] + L-ornithine [cytoplasm] <=> L-arginine [cytoplasm] + L-ornithine [extracellular region]. Genes: peg.5167
- ATP phosphohydrolase (polar-amino-acid-importing) (rxn05154): ATP [cytoplasm] + L-arginine [extracellular region] + H2O [cytoplasm] => ADP [cytoplasm] + H(+) [cytoplasm] + L-arginine [cytoplasm] + phosphate [cytoplasm]. Genes: peg.5151. EC 7.4.2.1
- TRANS-RXNBWI-115637.ce.maizeexp.L-ASPARTATE_L-ASPARTATE (rxn05217): H(+) (translocated) [extracellular region] + L-aspartate [extracellular region] <=> H(+) (translocated) [cytoplasm] + L-aspartate [cytoplasm]. Genes: peg.5476
- Butyrate transport via proton symport, reversible (rxn05683): H(+) (translocated) [extracellular region] + butanoate [extracellular region] <=> H(+) (translocated) [cytoplasm] + butanoate [cytoplasm]. Genes: peg.2002
- calcium transport via ABC system (rxn10447): Ca(2+) [extracellular region] + ATP [cytoplasm] + H2O [cytoplasm] => ADP [cytoplasm] + Ca(2+) [cytoplasm] + H(+) [cytoplasm] + phosphate [cytoplasm]. EC 3.6.3.8
- Lysine/Cadaverine antiporter (rxn10148): H(+) (translocated) [extracellular region] + L-lysine [extracellular region] + cadaverine [cytoplasm] <=> H(+) (translocated) [cytoplasm] + L-lysine [cytoplasm] + cadaverine [extracellular region]. Genes: peg.1820
- Cadmium-translocating P-type ATPase (rxn05516): ATP [cytoplasm] + Cd(2+) [cytoplasm] + H2O [cytoplasm] => ADP [cytoplasm] + H(+) [cytoplasm] + Cd(2+) [extracellular region] + phosphate [cytoplasm]. Genes: peg.3690 or peg.3919. EC 7.2.2.21
- cadminum transport out via antiport (rxn05517): H(+) (translocated) [extracellular region] + Cd(2+) [cytoplasm] + K(+) [extracellular region] <=> H(+) (translocated) [cytoplasm] + Cd(2+) [extracellular region] + K(+) [cytoplasm]. Genes: peg.398
- oligopeptide-transporting ATPase (rxn05539): L-cysteinylglycine [extracellular region] + ATP [cytoplasm] + H2O [cytoplasm] => ADP [cytoplasm] + L-cysteinylglycine [cytoplasm] + H(+) [cytoplasm] + phosphate [cytoplasm]. Genes: peg.1810 or (peg.4496 and peg.4497) or (peg.4500 and peg.4502 and peg.4503 and peg.4504 and peg.4505 and peg.4506) or peg.5314. EC 3.6.3.23
- L-Citrulline transport in via proton symport (rxn05674): H(+) (translocated) [extracellular region] + L-citrulline [extracellular region] <=> H(+) (translocated) [cytoplasm] + L-citrulline [cytoplasm]
- Transport of citrate, extracellular (rxn05211): H(+) (translocated) [cytoplasm] + citrate [cytoplasm] => H(+) (translocated) [extracellular region] + citrate [extracellular region]. Genes: peg.5473
- TRANS-RXN-139.ce (rxn10473): chloride [extracellular region] <=> chloride [cytoplasm]
- CO2 transporter via diffusion (rxn05467): CO2 [extracellular region] <=> CO2 [cytoplasm]
- TRANS-RXNBWI-115534.ce.maizeexp.CO+2_CO+2 (rxn10474): Co(2+) [extracellular region] => Co(2+) [cytoplasm]. Genes: peg.5265
- L-Carnitine transport via proton symport (rxn12605): H(+) (translocated) [extracellular region] + (R)-carnitine [extracellular region] <=> H(+) (translocated) [cytoplasm] + (R)-carnitine [cytoplasm]
- TRANS-RXN-199.ce (rxn05527): H(+) (translocated) [extracellular region] + cytosine [extracellular region] <=> H(+) (translocated) [cytoplasm] + cytosine [cytoplasm]. Genes: peg.439
- Copper-transporting ATPase (rxn05528): ATP [cytoplasm] + Cu(2+) [cytoplasm] + H2O [cytoplasm] => ADP [cytoplasm] + H(+) [cytoplasm] + Cu(2+) [extracellular region] + phosphate [cytoplasm]. Genes: peg.1550 or peg.3690 or peg.3919. EC 7.2.2.9
- Copper transport via ABC system (rxn10481): ATP [cytoplasm] + Cu(2+) [extracellular region] + H2O [cytoplasm] => ADP [cytoplasm] + H(+) [cytoplasm] + Cu(2+) [cytoplasm] + phosphate [cytoplasm]. Genes: peg.1550 or peg.3690 or peg.3919. EC 3.6.3.4
- cytochrome oxidase bo3 (ubiquinol-8: 2.5 protons) (rxn10113): 5 H(+) (translocated) [cytoplasm] + 2 ubiquinol-8 [cytoplasm] + O2 [cytoplasm] => 5 H(+) (translocated) [extracellular region] + 2 ubiquinone-8 [cytoplasm] + 2 H2O [cytoplasm]. Genes: (peg.1318 and peg.1319 and peg.1320 and peg.1321) or peg.1582 or (peg.4430 and peg.4431)
- D-alanine transport via proton symport (rxn05494): H(+) (translocated) [extracellular region] + D-alanine [extracellular region] <=> H(+) (translocated) [cytoplasm] + D-alanine [cytoplasm]. Genes: peg.790
- Dipeptide transport via ABC system (gly-glu) (rxn05534): ATP [cytoplasm] + Gly glu L [extracellular region] + H2O [cytoplasm] => ADP [cytoplasm] + H(+) [cytoplasm] + Gly glu L [cytoplasm] + phosphate [cytoplasm]. Genes: peg.1810 or (peg.4496 and peg.4497) or (peg.4500 and peg.4502 and peg.4503 and peg.4504 and peg.4505 and peg.4506) or peg.5314
- Dipeptide transport via ABC system (met-ala) (rxn05536): ATP [cytoplasm] + Met L ala L [extracellular region] + H2O [cytoplasm] => ADP [cytoplasm] + H(+) [cytoplasm] + Met L ala L [cytoplasm] + phosphate [cytoplasm]. Genes: peg.1810 or (peg.4496 and peg.4497) or (peg.4500 and peg.4502 and peg.4503 and peg.4504 and peg.4505 and peg.4506) or peg.5314
- Dipeptide transport via ABC system (gly-pro-L) (rxn05538): ATP [cytoplasm] + Gly pro L [extracellular region] + H2O [cytoplasm] => ADP [cytoplasm] + H(+) [cytoplasm] + Gly pro L [cytoplasm] + phosphate [cytoplasm]. Genes: peg.1810 or (peg.4496 and peg.4497) or (peg.4500 and peg.4502 and peg.4503 and peg.4504 and peg.4505 and peg.4506) or peg.5314
- Dipeptide transport via ABC system (ala-glu) (rxn05541): ATP [cytoplasm] + Ala L glu L [extracellular region] + H2O [cytoplasm] => ADP [cytoplasm] + H(+) [cytoplasm] + Ala L glu L [cytoplasm] + phosphate [cytoplasm]. Genes: peg.1810 or (peg.4496 and peg.4497) or (peg.4500 and peg.4502 and peg.4503 and peg.4504 and peg.4505 and peg.4506) or peg.5314
- Dipeptide transport via ABC system (ala-thr) (rxn05545): ATP [cytoplasm] + Ala L Thr L [extracellular region] + H2O [cytoplasm] => ADP [cytoplasm] + H(+) [cytoplasm] + Ala L Thr L [cytoplasm] + phosphate [cytoplasm]. Genes: peg.1810 or (peg.4496 and peg.4497) or (peg.4500 and peg.4502 and peg.4503 and peg.4504 and peg.4505 and peg.4506) or peg.5314
- Dipeptide transport via ABC system (gly-asn) (rxn05546): ATP [cytoplasm] + Gly asn L [extracellular region] + H2O [cytoplasm] => ADP [cytoplasm] + H(+) [cytoplasm] + Gly asn L [cytoplasm] + phosphate [cytoplasm]. Genes: peg.1810 or (peg.4496 and peg.4497) or (peg.4500 and peg.4502 and peg.4503 and peg.4504 and peg.4505 and peg.4506) or peg.5314
- D-serine transport via proton symport (rxn05649): H(+) (translocated) [extracellular region] + D-serine [extracellular region] <=> H(+) (translocated) [cytoplasm] + D-serine [cytoplasm]. Genes: peg.790
- TRANS-RXNAVI-27988.ce.brachyexp.TMP_TMP (rxn05679): H(+) (translocated) [extracellular region] + dTMP [extracellular region] <=> H(+) (translocated) [cytoplasm] + dTMP [cytoplasm]
- ethanolamine transport in/out via proton symport (rxn05551): H(+) (translocated) [extracellular region] + ethanolamine [extracellular region] <=> H(+) (translocated) [cytoplasm] + ethanolamine [cytoplasm]
- ethanesulfonate transport via ABC system (rxn05552): ATP [cytoplasm] + ethane-1-sulfonate [extracellular region] + H2O [cytoplasm] => ADP [cytoplasm] + H(+) [cytoplasm] + ethane-1-sulfonate [cytoplasm] + phosphate [cytoplasm]. Genes: peg.2599 or (peg.3442 and peg.3443 and peg.3445 and peg.3447 and peg.3448 and peg.3449)
- TRANS-RXNBWI-115401.ce.maizeexp.OH_OH (rxn05319): H2O [cytoplasm] => H2O [extracellular region]
- formate dehydrogenase (quinone-8: 2 protons) (rxn10114): 2 H(+) (translocated) [cytoplasm] + ubiquinone-8 [cytoplasm] + H(+) [cytoplasm] + formate [cytoplasm] => 2 H(+) (translocated) [extracellular region] + ubiquinol-8 [cytoplasm] + CO2 [cytoplasm]. Genes: peg.4808 and peg.4809 and peg.5685. EC 1.2.2.1
- iron (II) transport via ABC system (rxn05555): ATP [cytoplasm] + Fe(2+) [extracellular region] + H2O [cytoplasm] => ADP [cytoplasm] + Fe(2+) [cytoplasm] + H(+) [cytoplasm] + phosphate [cytoplasm]. Genes: peg.4358
- ATP phosphohydrolase (ferric-ion-transporting) (rxn05195): ATP [cytoplasm] + Fe(3+) [extracellular region] + H2O [cytoplasm] => ADP [cytoplasm] + Fe(3+) [cytoplasm] + H(+) [cytoplasm] + phosphate [cytoplasm]. EC 7.2.2.7
- iron (III) dicitrate transport via ABC system (rxn05557): 2 citrate [extracellular region] + ATP [cytoplasm] + Fe(3+) [extracellular region] + H2O [cytoplasm] => 2 citrate [cytoplasm] + ADP [cytoplasm] + Fe(3+) [cytoplasm] + H(+) [cytoplasm] + phosphate [cytoplasm]. Genes: peg.3900
- Transport of dicarboxylates, extracellular (rxn05561): H(+) (translocated) [extracellular region] + fumarate [extracellular region] <=> H(+) (translocated) [cytoplasm] + fumarate [cytoplasm]. Genes: peg.4616 or peg.885 or peg.3778 or peg.5164
